L-alanine degradation via transaminase pathway in Penicillium coprophilum

Class: Amino-acid degradation. Proteins placed by automatic annotation (unreviewed entries).

Other members. Genes: PENCOP_c001G05086 (A0A1V6V819)
